Organism: Ustilaginoidea virens. Proteins placed by automatic annotation (unreviewed entries).

Sub-pathway: lanosterol from farnesyl diphosphate
Step 1 of 3: squalene synthase (EC 2.5.1.21). Genes: UV8b_01680 (A0A063BSP1)
  2 (2E,6E)-farnesyl diphosphate + NADH + H(+) = squalene + 2 diphosphate + NAD(+) [RHEA:32299]
  2 (2E,6E)-farnesyl diphosphate + NADPH + H(+) = squalene + 2 diphosphate + NADP(+) [RHEA:32295]
Step 2 of 3: squalene monooxygenase (EC 1.14.14.17). Genes: UV8b_01548 (A0A1B5KXC0)
  squalene + reduced [NADPH--hemoprotein reductase] + O2 = (S)-2,3-epoxysqualene + oxidized [NADPH--hemoprotein reductase] + H2O + H(+) [RHEA:25282]

Pathway: lanosterol biosynthesis (terpene metabolism) in Ustilaginoidea virens.
